Pathway: DNA replication - Corynebacterium ammoniagenes
KEGG pathway camg03030
Organism: Corynebacterium ammoniagenes (Prokaryotes > Bacteria > Actinomycetota > Corynebacterium)
Projected from a reference pathway through KEGG orthologs, so not all of it need apply to this organism.
Class: Genetic Information Processing > Replication and repair

[Genes]
* CAMM_01370: DNA polymerase III subunit epsilon [K02342; EC 2.7.7.7]
* CAMM_05230: DNA polymerase III subunit epsilon [K02342; EC 2.7.7.7]
* CAMM_07855: DNA polymerase III subunit epsilon [K02342; EC 2.7.7.7]
* CAMM_08010: DNA polymerase III subunit epsilon [K02342; EC 2.7.7.7]
* CAMM_05180: DNA polymerase III subunit alpha [K02337; EC 2.7.7.7]
* CAMM_01340: DNA polymerase III subunit gamma/tau [K02343; EC 2.7.7.7]
* CAMM_01745: DNA polymerase III subunit delta' [K02341; EC 2.7.7.7]
* CAMM_04005: hypothetical protein [K02340; EC 2.7.7.7]
* CAMM_00010: DNA polymerase III subunit beta [K02338; EC 2.7.7.7]
* CAMM_12240: helicase DnaB [K02314; EC 5.6.2.3]
* CAMM_04305: DNA primase [K02316; EC 2.7.7.101]
* CAMM_10310: single-stranded DNA-binding protein [K03111]
* CAMM_12250: single-stranded DNA-binding protein [K03111]
* CAMM_04705: acid phosphatase [K22316; EC 3.1.26.4, 3.1.3.73]
* CAMM_05525: ribonuclease HII [K03470; EC 3.1.26.4]
* CAMM_08005: DNA ligase [K01972; EC 6.5.1.2]
